One subsystem of EMBL GEMs Conexibacter woesei DSM 14684, a genome-scale metabolic model of Conexibacter woesei DSM 14684: 7 reactions and 16 genes.
The model file names no subsystems; reactions are grouped by the subsystem or pathway that their identifiers have in BiGG, VMH, KEGG or MetaCyc, so a group may be only a fragment of its pathway.

reaction | equation | compartment | EC | gene rule | PMID
Glycerol-3-phosphate dehydrogenase (FAD) | Flavin adenine dinucleotide oxidized + Glycerol 3-phosphate => Dihydroxyacetone phosphate + Flavin adenine dinucleotide reduced | cytosol | 1.1.99.5 | WP_012935381.1 | -
Gamma-hydroxybutyrate dehydrogenase (NADPH) | H+ + Nicotinamide adenine dinucleotide phosphate - reduced + Succinic semialdehyde <=> Gamma-hydroxybutyrate + Nicotinamide adenine dinucleotide phosphate | cytosol | 1.1.1.-, 1.1.1. | WP_012934766.1 | -
Isobutyryl-CoA mutase | Butanoyl-CoA <=> Isobutyryl-CoA | cytosol | 5.4.99.13 | WP_012936105.1 and WP_012936979.1 | -
Inositol 2-dehydrogenase | Myo-Inositol + Nicotinamide adenine dinucleotide => H+ + Nicotinamide adenine dinucleotide - reduced + 2-Inosose | cytosol | 1.1.1.18 | WP_012936950.1 or WP_041730833.1 | -
3-oxoacid CoA-transferase (Succinyl-CoA: acetoacetate) | Acetoacetate + Succinyl-CoA => Acetoacetyl-CoA + Succinate | cytosol | 2.8.3.5 | WP_012933604.1 or (WP_012931839.1 and WP_012931840.1) or (WP_012931840.1 and WP_012933604.1) | -
Fumarate reductase / succinate dehydrogenase (irreversible) (periplasmic, membrane potential dissipating) | Menaquinone 8 [cytosol] + Succinate [cytosol] + 2 H+ [periplasm] => Fumarate [cytosol] + 2 H+ [cytosol] + Menaquinol 8 [cytosol] | several | - | (WP_012936717.1 and WP_012936718.1 and WP_012936719.1) or (WP_012936741.1 and WP_012936742.1 and WP_012936743.1) | -
Pyruvate,phosphate dikinase. | ATP + Phosphate + Pyruvate => AMP + H+ + Phosphoenolpyruvate + Diphosphate | cytosol | 2.7.9.1 | WP_012934574.1 | -

Genes: WP_012936717.1, WP_012936718.1, WP_012936719.1, WP_012936741.1, WP_012936742.1, WP_012936743.1, WP_012935381.1, WP_012934766.1, WP_012936105.1, WP_012936979.1, WP_012936950.1, WP_041730833.1, WP_012933604.1, WP_012931839.1, WP_012931840.1, WP_012934574.1

Subsystem: Central Metabolism